A KEGG organism pathway
Organism: Thermosynechococcus vestitus (Prokaryotes > Bacteria > Cyanobacteriota > Thermosynechococcus)
The steps and any description are KEGG's general ones. This genome's genes are matched to them by orthology.

Genes:
ORF_ID:tll0290 (tll0290): hypothetical protein [K01191; EC 3.2.1.24]
ORF_ID:tlr0193 (tlr0193): hypothetical protein [K17108; EC 3.2.1.45]

Name of this pathway: Other glycan degradation - Thermosynechococcus vestitus
KEGG pathway tel00511
Class: Metabolism > Glycan biosynthesis and metabolism
